MET activates PTPN11

Organism: Mus musculus
Source: Reactome R-MMU-8865999

Inferred computationally, by protein orthology, from the curated human pathway; names of forms and residue numbers follow that pathway's proteins.

Part of: Signaling by MET

PMID: 24951116, 16765027, 10871282

Steps:

Step 1: GAB1 binds PTPN11
Reaction: PTPN11 [cytosol] + HGF:p-4Y-MET:p-5Y-GAB1, HGF:p-4Y-MET:GRB2-1:p-5Y-GAB1 [plasma membrane] -> HGF:p-4Y-MET:p-5Y-GAB1, HGF:p-4Y-MET:GRB2-1:p-5Y-GAB1:PTPN11 [plasma membrane]
Where:
  HGF:p-4Y-MET:p-5Y-GAB1, HGF:p-4Y-MET:GRB2-1:p-5Y-GAB1 = any of HGF:p-4Y-MET dimer:GRB2-1:p-5Y-GAB1, HGF:p-4Y-MET dimer:p-5Y-GAB1
  HGF:p-4Y-MET dimer:GRB2-1:p-5Y-GAB1 = complex of HGF:p-Y1234,Y1235,Y1349,Y1356-MET dimer, GRB2-1, phospho-Gab1 {O4'-phospho-L-tyrosine at 627, O4'-phospho-L-tyrosine at 659, O4'-phospho-L-tyrosine at 447, O4'-phospho-L-tyrosine at 472, O4'-phospho-L-tyrosine at 589}
  HGF:p-Y1234,Y1235,Y1349,Y1356-MET dimer = complex of 2 HGF dimer:p-Y1234,Y1235,Y1349,Y1356-MET
  HGF dimer:p-Y1234,Y1235,Y1349,Y1356-MET = complex of HGF dimer, p-Y1234,Y1235,Y1349,Y1356-MET (Met)
  HGF dimer = complex of HGF(495-728), HGF(32-494)
  p-Y1234,Y1235,Y1349,Y1356-MET (Met): with O4'-phospho-L-tyrosine at 1234, O4'-phospho-L-tyrosine at 1235, O4'-phospho-L-tyrosine at 1349, O4'-phospho-L-tyrosine at 1356
  HGF:p-4Y-MET dimer:p-5Y-GAB1 = complex of HGF:p-Y1234,Y1235,Y1349,Y1356-MET dimer, phospho-Gab1 {O4'-phospho-L-tyrosine at 627, O4'-phospho-L-tyrosine at 659, O4'-phospho-L-tyrosine at 447, O4'-phospho-L-tyrosine at 472, O4'-phospho-L-tyrosine at 589}
  HGF:p-4Y-MET:p-5Y-GAB1, HGF:p-4Y-MET:GRB2-1:p-5Y-GAB1:PTPN11 = complex of PTPN11, HGF:p-4Y-MET:p-5Y-GAB1, HGF:p-4Y-MET:GRB2-1:p-5Y-GAB1
PMID: 24951116, 16765027, 11323411, 10871282, 17881575, 11684012
Follows, from another pathway: MET phosphorylates GAB1 (in MET activates PI3K/AKT signaling)

Genes (5): Gab1, Grb2, Hgf, Met, Ptpn11